Organism: Penicillium nordicum. Proteins placed by automatic annotation (unreviewed entries).

Sub-pathway: acetoacetyl-CoA from succinyl-CoA
Step 1 of 1: 3-oxoacid CoA-transferase (EC 2.8.3.5). Genes: ACN38_g10779 (A0A0M9WBE3), ACN38_g6075 (A0A0M9WFL9)
  a 3-oxo acid + succinyl-CoA = a 3-oxoacyl-CoA + succinate [RHEA:24564]

Pathway: succinyl-CoA degradation (ketone metabolism) in Penicillium nordicum.
